Organism: Mesembrinibis cayennensis. Proteins placed by automatic annotation (unreviewed entries).

Sub-pathway: betaine aldehyde from choline (cytochrome c reductase route)
Step 1 of 1: choline dehydrogenase (EC 1.1.99.1). Genes: Chdh (MESCAY_R00996, A0A7L0Q2I3)
  choline + A = betaine aldehyde + AH2 [RHEA:17433]

Pathway: betaine biosynthesis via choline pathway (amine and polyamine biosynthesis) in Mesembrinibis cayennensis.
